DTDP-L-rhamnose biosynthesis in Paenibacillus piri

Class: Carbohydrate biosynthesis. Proteins placed by automatic annotation (unreviewed entries).

Member: dTDP-4-dehydrorhamnose 3,5-epimerase (EC 5.1.3.13). Genes: rfbC (E1757_17635, A0A4R5KNH8)
  dTDP-4-dehydro-6-deoxy-alpha-D-glucose = dTDP-4-dehydro-beta-L-rhamnose [RHEA:16969]
Other members. Genes: rfbD (E1757_17645, A0A4R5KKY0), rfbD (E1757_13165, A0A4R5KPC5), E1757_13200 (A0A4R5KPQ8)
